MapMan bin: Cell wall organisation > hemicellulose > xylan > biosynthesis > glucuronosyltransferase activities > glucuronoxylan glucuronosyltransferase (IRX7)
Species: Gossypium hirsutum
Database: MapMan bin assignment (PLAZA 5.0)
Identifier: 21.2.2.1.2.2
Parent bin: Cell wall organisation > hemicellulose > xylan > biosynthesis > glucuronosyltransferase activities

Genes assigned to this bin (3):
- Gohir.A13G232800
- Gohir.D05G107000
- Gohir.D13G238500
